Pathway: Cysteine and methionine metabolism - Treponema rectale
KEGG pathway trc00270
Organism: Treponema rectale (Prokaryotes > Bacteria > Spirochaetota > Treponema)
The steps and any description are KEGG's general ones. This genome's genes are matched to them by orthology.
Class: Metabolism > Amino acid metabolism

Cysteine and methionine are sulfur-containing amino acids. Cysteine is synthesized from serine through different pathways in different organism groups. In bacteria and plants, cysteine is converted from serine (via acetylserine) by transfer of hydrogen sulfide. In animals, methionine-derived homocysteine is used as sulfur source and its condensation product with serine (cystathionine) is converted to cysteine. Cysteine is metabolized to pyruvate in multiple routes. Methionine is an essential amino acid, which animals cannot synthesize. In bacteria and plants, methionine is synthesized from aspartate. S-Adenosylmethionine (SAM), synthesized from methionine and ATP, is a methyl group donor in many important transfer reactions including DNA methylation for regulation of gene expression. SAM may also be used to regenerate methionine in the methionine salvage pathway.

Cysteine biosynthesis, serine => cysteine (module M00021, complete in this genome):
1. L-Serine <=> O-Acetyl-L-serine. L-Serine + Acetyl-CoA <=> O-Acetyl-L-serine + CoA (R00586, EC 2.3.1.30). Catalysed by serine O-acetyltransferase: DYE49_02800.
2. O-Acetyl-L-serine + Hydrogen sulfide => L-Cysteine. O-Acetyl-L-serine + Hydrogen sulfide <=> L-Cysteine + Acetate (R00897, EC 2.5.1.47). Catalysed by cysteine synthase: cysK (DYE49_02805), cysK (DYE49_05885).

Methionine biosynthesis, aspartate => homoserine => methionine (module M00017, partly present):
1. L-Aspartate => 4-Phospho-L-aspartate. ATP + L-Aspartate <=> ADP + 4-Phospho-L-aspartate (R00480, EC 2.7.2.4). Catalysed by aspartate kinase: DYE49_01785, DYE49_08130; bifunctional aspartokinase / homoserine dehydrogenase 1: DYE49_08015.
2. 4-Phospho-L-aspartate => L-Aspartate 4-semialdehyde. L-Aspartate 4-semialdehyde + Orthophosphate + NADP+ <=> 4-Phospho-L-aspartate + NADPH + H+ (R02291, EC 1.2.1.11). Catalysed by aspartate-semialdehyde dehydrogenase: DYE49_00695.
3. L-Aspartate 4-semialdehyde <=> L-Homoserine. L-Homoserine + NAD+ <=> L-Aspartate 4-semialdehyde + NADH + H+ (R01773, EC 1.1.1.3). Catalysed by bifunctional aspartokinase / homoserine dehydrogenase 1: DYE49_08015. Alternatively: L-Homoserine + NADP+ <=> L-Aspartate 4-semialdehyde + NADPH + H+ (R01775, EC 1.1.1.3). Catalysed by bifunctional aspartokinase / homoserine dehydrogenase 1: DYE49_08015.
4. L-Homoserine <=> O-Succinyl-L-homoserine. Succinyl-CoA + L-Homoserine <=> CoA + O-Succinyl-L-homoserine (R01777, EC 2.3.1.46). Catalysed by homoserine O-succinyltransferase/O-acetyltransferase: DYE49_08245.
5. O-Succinyl-L-homoserine => L-Cystathionine. Reaction R03260. No gene is listed for this step.
6. From the product of step 3: L-Homoserine => O-Phospho-L-homoserine. Reaction R01771. No gene is listed for this step.
7. O-Phospho-L-homoserine => L-Cystathionine. Reaction R13363. No gene is listed for this step.
8. L-Cystathionine => L-Homocysteine. L-Cystathionine + H2O <=> L-Homocysteine + Ammonia + Pyruvate (R01286, EC 4.4.1.13). Catalysed by cysteine-S-conjugate beta-lyase: DYE49_00805.
9. L-Homocysteine => L-Methionine. Reaction R00946 or R04405. No gene is listed for this step.

Cysteine biosynthesis, methionine => cysteine (module M00609, partly present):
1. L-Methionine => S-Adenosyl-L-methionine. Orthophosphate + Diphosphate + S-Adenosyl-L-methionine <=> ATP + L-Methionine + H2O (R00177, EC 2.5.1.6). Catalysed by S-adenosylmethionine synthetase: DYE49_00150, DYE49_11020.
2. S-Adenosyl-L-methionine => S-Adenosyl-L-homocysteine. Reaction R10404. No gene is listed for this step.
3. S-Adenosyl-L-homocysteine => S-Ribosyl-L-homocysteine. S-Adenosyl-L-homocysteine + H2O <=> S-Ribosyl-L-homocysteine + Adenine (R00194, EC 3.2.2.9). Catalysed by adenosylhomocysteine nucleosidase: DYE49_00090, mtnN (DYE49_04260), DYE49_12085.
4. S-Ribosyl-L-homocysteine => L-Homocysteine. S-Ribosyl-L-homocysteine <=> (S)-4,5-Dihydroxypentane-2,3-dione + L-Homocysteine (R01291, EC 4.4.1.21). Catalysed by S-ribosylhomocysteine lyase: DYE49_12080.
5. L-Homocysteine => L-Cystathionine. Reaction R10305. No gene is listed for this step.
6. L-Cystathionine <=> L-Cysteine. Reaction R01001. No gene is listed for this step.

Further reactions:
  5'-Methylthioadenosine => 5-Methylthio-D-ribose. 5'-Methylthioadenosine + H2O <=> Adenine + 5-Methylthio-D-ribose (R01401, EC 3.2.2.9). Catalysed by adenosylhomocysteine nucleosidase: DYE49_00090, mtnN, DYE49_12085.
  S-Adenosyl-L-methionine => S-Adenosyl-L-homocysteine. S-Adenosyl-L-methionine + DNA cytosine <=> S-Adenosyl-L-homocysteine + 5-Methylcytosine in DNA (R04858, EC 2.1.1.37). Catalysed by DNA (cytosine-5)-methyltransferase 1: dcm (DYE49_03805).
  Methanethiol => L-Methionine. O-Acetyl-L-homoserine + Methanethiol <=> L-Methionine + Acetate (R00651, EC 2.5.1.49). Catalysed by O-acetylhomoserine (thiol)-lyase: DYE49_07965, DYE49_09175.
  L-Homoserine => O-Acetyl-L-homoserine. Acetyl-CoA + L-Homoserine <=> CoA + O-Acetyl-L-homoserine (R01776, EC 2.3.1.31). Catalysed by homoserine O-succinyltransferase/O-acetyltransferase: DYE49_08245.
  O-Acetyl-L-homoserine => L-Homocysteine. O-Acetyl-L-homoserine + Hydrogen sulfide <=> L-Homocysteine + Acetate (R01287, EC 2.5.1.49). Catalysed by O-acetylhomoserine (thiol)-lyase: DYE49_07965, DYE49_09175.
  O-Acetyl-L-homoserine => L-Homocysteine. O-Acetyl-L-homoserine + Thiosulfate + Thioredoxin + H+ <=> L-Homocysteine + Sulfite + Thioredoxin disulfide + Acetate (R02026). Catalysed by O-acetylhomoserine (thiol)-lyase: DYE49_07965, DYE49_09175.
  2-Oxobutanoate <=> (S)-2-Aminobutanoate. (S)-2-Aminobutanoate + 2-Oxoglutarate <=> 2-Oxobutanoate + L-Glutamate (R10991, EC 2.6.1.42). Catalysed by branched-chain amino acid aminotransferase: DYE49_08630.
  L-Cysteine <=> Pyruvate. L-Cysteine + H2O <=> Hydrogen sulfide + Pyruvate + Ammonia (R00782, EC 4.4.1.13). Catalysed by cysteine-S-conjugate beta-lyase: DYE49_00805.
  3-Sulfino-L-alanine => 3-Sulfinylpyruvate. 3-Sulfino-L-alanine + 2-Oxoglutarate <=> 3-Sulfinylpyruvate + L-Glutamate (R02619, EC 2.6.1.1). Catalysed by aspartate aminotransferase: DYE49_05575.
  Mercaptopyruvate => 3-Mercaptolactate. 3-Mercaptolactate + NAD+ <=> Mercaptopyruvate + NADH + H+ (R03104, EC 1.1.1.27). Catalysed by L-lactate dehydrogenase: DYE49_00275, DYE49_06625.
  L-Cysteine <=> Mercaptopyruvate. L-Cysteine + 2-Oxoglutarate <=> Mercaptopyruvate + Glutamate (R00896, EC 2.6.1.1). Catalysed by aspartate aminotransferase: DYE49_05575.
  L-Cysteate <=> 3-Sulfopyruvate. L-Cysteate + 2-Oxoglutarate <=> 3-Sulfopyruvate + L-Glutamate (R02433, EC 2.6.1.1). Catalysed by aspartate aminotransferase: DYE49_05575.
  L-Cystine => Thiocysteine. L-Cystine + H2O <=> Pyruvate + Ammonia + Thiocysteine (R02408, EC 4.4.1.13). Catalysed by cysteine-S-conjugate beta-lyase: DYE49_00805.
  L-Serine => Dehydroalanine. L-Serine <=> Dehydroalanine + H2O (R00590, EC 4.3.1.17). Catalysed by L-serine dehydratase: DYE49_03045.
  O-Phospho-L-serine <=> 3-Phosphonooxypyruvate. O-Phospho-L-serine + 2-Oxoglutarate <=> 3-Phosphonooxypyruvate + L-Glutamate (R04173, EC 2.6.1.52). Catalysed by phosphoserine aminotransferase: DYE49_10455.
  3-Phosphonooxypyruvate <=> 3-Phospho-D-glycerate. 3-Phospho-D-glycerate + NAD+ <=> 3-Phosphonooxypyruvate + NADH + H+ (R01513, EC 1.1.1.95). Catalysed by D-3-phosphoglycerate dehydrogenase / 2-oxoglutarate reductase: DYE49_10460.
  O-Phospho-L-serine => L-Cysteine. O-Phospho-L-serine + Hydrogen sulfide <=> L-Cysteine + Orthophosphate (R07274, EC 2.5.1.47). Catalysed by cysteine synthase: cysK.
  L-Methionine S-oxide => L-Methionine. L-Methionine + Thioredoxin disulfide + H2O <=> L-Methionine S-oxide + Thioredoxin (R02025, EC 1.8.4.14). Catalysed by L-methionine (R)-S-oxide reductase: DYE49_01560, DYE49_09950.

Modules complete in this genome:
  Cysteine biosynthesis, serine => cysteine (M00021)
